Organism: Gramella jeungdoensis. Proteins placed by automatic annotation (unreviewed entries).

Sub-pathway: thiamine diphosphate from thiamine phosphate
Step 1 of 1: thiamine-phosphate kinase (EC 2.7.4.16). Genes: thiL (E2488_09305, A0A4Y8AR60)
  thiamine phosphate + ATP = thiamine diphosphate + ADP [RHEA:15913]

Pathway: thiamine diphosphate biosynthesis (cofactor biosynthesis) in Gramella jeungdoensis.
